RNA polymerase - Bifidobacterium pseudolongum
KEGG pathway bpsp03020
Organism: Bifidobacterium pseudolongum (Prokaryotes > Bacteria > Actinomycetota > Bifidobacterium)
The steps and any description are KEGG's general ones. This genome's genes are matched to them by orthology.
Class: Genetic Information Processing > Transcription

Genes
- AH67_07290: DNA-directed RNA polymerase subunit beta [K03043; EC 2.7.7.6]
- AH67_07285: DNA-directed RNA polymerase subunit beta' [K03046; EC 2.7.7.6]
- AH67_02205: DNA-directed RNA polymerase subunit alpha [K03040; EC 2.7.7.6]
- AH67_03485: DNA-directed RNA polymerase subunit omega [K03060; EC 2.7.7.6]
